Organism: Anthoceros agrestis
Source: MapMan bin assignment (PLAZA 5.0)

U1 small nuclear ribonucleoprotein particle (5):
AagrBONN_evm.TU.Sc2ySwM_117.1408 AagrBONN_evm.TU.Sc2ySwM_228.4011 AagrBONN_evm.TU.Sc2ySwM_228.930 AagrBONN_evm.TU.Sc2ySwM_340.404 AagrBONN_evm.TU.Sc2ySwM_368.146

Small nuclear ribonucleoprotein particle (26):
AagrBONN_evm.TU.Sc2ySwM_362.2841, AagrBONN_evm.TU.Sc2ySwM_344.3466, AagrBONN_evm.TU.Sc2ySwM_368.1182, AagrBONN_evm.TU.Sc2ySwM_362.982, AagrBONN_evm.TU.Sc2ySwM_117.2379, AagrBONN_evm.TU.Sc2ySwM_344.4966, AagrBONN_evm.TU.Sc2ySwM_117.3074, AagrBONN_evm.TU.Sc2ySwM_344.4872, AagrBONN_evm.TU.Sc2ySwM_344.3345, AagrBONN_evm.TU.Sc2ySwM_117.747, AagrBONN_evm.TU.Sc2ySwM_117.1537, AagrBONN_evm.TU.Sc2ySwM_362.382, AagrBONN_evm.TU.Sc2ySwM_117.1742, AagrBONN_evm.TU.Sc2ySwM_368.1804, AagrBONN_evm.TU.Sc2ySwM_117.2284, AagrBONN_evm.TU.Sc2ySwM_369.181, AagrBONN_evm.TU.Sc2ySwM_362.2665, AagrBONN_evm.TU.Sc2ySwM_362.2343, AagrBONN_evm.TU.Sc2ySwM_228.3498, AagrBONN_evm.TU.Sc2ySwM_344.454, AagrBONN_evm.TU.Sc2ySwM_117.207, AagrBONN_evm.TU.Sc2ySwM_344.3364, AagrBONN_evm.TU.Sc2ySwM_344.2015, AagrBONN_evm.TU.Sc2ySwM_368.1454, AagrBONN_evm.TU.Sc2ySwM_117.1592,
AagrBONN_evm.TU.Sc2ySwM_228.4814

U4/U6 small nuclear ribonucleoprotein particle (6):
AagrBONN_evm.TU.Sc2ySwM_117.1154, AagrBONN_evm.TU.Sc2ySwM_117.140, AagrBONN_evm.TU.Sc2ySwM_228.4029, AagrBONN_evm.TU.Sc2ySwM_344.2036, AagrBONN_evm.TU.Sc2ySwM_368.172, AagrBONN_evm.TU.Sc2ySwM_368.3392

U5 small nuclear ribonucleoprotein particle (8):
AagrBONN_evm.TU.Sc2ySwM_362.189, AagrBONN_evm.TU.Sc2ySwM_228.3035, AagrBONN_evm.TU.Sc2ySwM_117.2709, AagrBONN_evm.TU.Sc2ySwM_117.1992, AagrBONN_evm.TU.Sc2ySwM_228.3872, AagrBONN_evm.TU.Sc2ySwM_262.2, AagrBONN_evm.TU.Sc2ySwM_117.2714, AagrBONN_evm.TU.Sc2ySwM_368.987

U4/U6 U5 small nuclear ribonucleoprotein particle (6):
AagrBONN_evm.TU.Sc2ySwM_117.140, AagrBONN_evm.TU.Sc2ySwM_228.1845, AagrBONN_evm.TU.Sc2ySwM_344.1201, AagrBONN_evm.TU.Sc2ySwM_344.5496, AagrBONN_evm.TU.Sc2ySwM_362.441, AagrBONN_evm.TU.Sc2ySwM_368.1862

MapMan bin: RNA processing > pre-mRNA splicing > U2-type-intron-specific major spliceosome
Identifier: 16.2.1
Parent bin: RNA processing > pre-mRNA splicing
Child terms with annotated genes: RNA processing > pre-mRNA splicing > U2-type-intron-specific major spliceosome > U1 small nuclear ribonucleoprotein particle (snRNP) (5); RNA processing > pre-mRNA splicing > U2-type-intron-specific major spliceosome > U2 small nuclear ribonucleoprotein particle (snRNP) (26); RNA processing > pre-mRNA splicing > U2-type-intron-specific major spliceosome > U4/U6 small nuclear ribonucleoprotein particle (snRNP) (6); RNA processing > pre-mRNA splicing > U2-type-intron-specific major spliceosome > U5 small nuclear ribonucleoprotein particle (snRNP) (8); RNA processing > pre-mRNA splicing > U2-type-intron-specific major spliceosome > U4/U6 U5 small nuclear ribonucleoprotein particle (snRNP) (6)
